# Sulfoquinovose metabolism - Nesoenas mayeri (pink pigeon)
KEGG pathway nmay00566
Organism: Nesoenas mayeri (pink pigeon)
Derived from the reference map by orthology, which does not show that the pathway is active here.
Only part of this genome's gene assignments is listed here.

Reactions
- (2R)-3-Sulfolactate <=> 3-Sulfopyruvate. (2R)-3-Sulfolactate + NAD+ <=> 3-Sulfopyruvate + NADH + H+ (R07136, EC 1.1.1.37). Catalysed by malate dehydrogenase: MDH2 (308048203).
